GMP biosynthesis in Rhodococcus ruber BKS 20-38

Class: Purine metabolism. Proteins placed by automatic annotation (unreviewed entries).

Sub-pathway: GMP from XMP (L-Gln route)
Step 1 of 1: GMP synthase (glutamine-hydrolyzing) (EC 6.3.5.2). Genes: guaA (G352_19783, M2XED4)
  XMP + L-glutamine + ATP + H2O = GMP + L-glutamate + AMP + diphosphate + 2 H(+) [RHEA:11680]
